Phosphatidylethanolamine biosynthesis in Hymenobacter arizonensis

Class: Phospholipid metabolism. Proteins placed by automatic annotation (unreviewed entries).

Sub-pathway: phosphatidylethanolamine from CDP-diacylglycerol
Step 2 of 2: phosphatidylserine decarboxylase (EC 4.1.1.65). Genes: psd (SAMN04515668_4238, A0A1I6B6U6)
  a 1,2-diacyl-sn-glycero-3-phospho-L-serine + H(+) = a 1,2-diacyl-sn-glycero-3-phosphoethanolamine + CO2 [RHEA:20828]
